Organism: Chenopodium quinoa
Source: MapMan bin assignment (PLAZA 5.0)

Genes assigned to this bin (1):
- LOC110707243 (adenylosuccinate synthetase 2, chloroplastic-like)

MapMan bin: Nucleotide metabolism > purines > ribonucleotide (RN) anabolism > adenylosuccinate synthase
Identifier: 6.1.1.10
Parent bin: Nucleotide metabolism > purines > ribonucleotide (RN) anabolism
